Pathway: Galactose metabolism - Salvia miltiorrhiza (redroot sage)
KEGG pathway smil00052
Organism: Salvia miltiorrhiza (redroot sage) (Eukaryotes > Plants > Eudicots > Mint family)
Derived from the reference map by orthology, which does not show that the pathway is active here.
Only part of this genome's gene assignments is listed here.
Class: Metabolism > Carbohydrate metabolism

## Galactose degradation, Leloir pathway, galactose => alpha-D-glucose-1P (module M00632, partly present)
(1) D-Galactose <=> alpha-D-Galactose (R10619, EC 5.1.3.3). Catalysed by aldose 1-epimerase: 130987764, 131021301.
(2) alpha-D-Galactose => alpha-D-Galactose 1-phosphate. Reaction R01092.
(3) alpha-D-Galactose 1-phosphate + UDP-glucose <=> UDP-alpha-D-galactose + D-Glucose 1-phosphate. UDP-glucose + alpha-D-Galactose 1-phosphate <=> D-Glucose 1-phosphate + UDP-alpha-D-galactose (R00955, EC 2.7.7.12). Catalysed by UDPglucose--hexose-1-phosphate uridylyltransferase: 131022160.
(4) UDP-alpha-D-galactose <=> UDP-glucose. Reaction R00291.

## Further reactions
* D-Tagatose 6-phosphate <=> D-Tagatose 1,6-bisphosphate. D-Tagatose 6-phosphate + ATP <=> D-Tagatose 1,6-bisphosphate + ADP (R03236, EC 2.7.1.11). Catalysed by 6-phosphofructokinase 1: 130994866, 130997284.
* D-Tagatose 6-phosphate <=> D-Tagatose 1,6-bisphosphate. CTP + D-Tagatose 6-phosphate <=> CDP + D-Tagatose 1,6-bisphosphate (R03237, EC 2.7.1.11). Catalysed by 6-phosphofructokinase 1: 130994866, 130997284.
* D-Tagatose 6-phosphate <=> D-Tagatose 1,6-bisphosphate. UTP + D-Tagatose 6-phosphate <=> UDP + D-Tagatose 1,6-bisphosphate (R03238, EC 2.7.1.11). Catalysed by 6-phosphofructokinase 1: 130994866, 130997284.
* D-Tagatose 6-phosphate <=> D-Tagatose 1,6-bisphosphate. ITP + D-Tagatose 6-phosphate <=> IDP + D-Tagatose 1,6-bisphosphate (R03239, EC 2.7.1.11). Catalysed by 6-phosphofructokinase 1: 130994866, 130997284.
* alpha-D-Galactose 1-phosphate <=> UDP-alpha-D-galactose. UTP + alpha-D-Galactose 1-phosphate <=> Diphosphate + UDP-alpha-D-galactose (R00502, EC 2.7.7.64). Catalysed by UDP-sugar pyrophosphorylase: 131011810.
* Lactose => alpha-D-Glucose + D-Galactose. Lactose + H2O <=> alpha-D-Glucose + D-Galactose (R01678, EC 3.2.1.23). Catalysed by beta-galactosidase: 131022417; beta-galactosidase: 130991399.
* alpha-D-Glucose <=> alpha-D-Glucose 6-phosphate. ATP + alpha-D-Glucose <=> ADP + alpha-D-Glucose 6-phosphate (R01786, EC 2.7.1.1). Catalysed by hexokinase: 131001790, 131007101, 131007136, 131011081, 131013177.
* Galactan => D-Galactose. Galactan + H2O <=> D-Galactose + Galactan (R01105, EC 3.2.1.23). Catalysed by beta-galactosidase: 131022417.
* UDP-alpha-D-galactose => alpha-D-Galactosyl-(1->3)-1D-myo-inositol. UDP-alpha-D-galactose + myo-Inositol <=> UDP + alpha-D-Galactosyl-(1->3)-1D-myo-inositol (R01192, EC 2.4.1.123). Catalysed by inositol 3-alpha-galactosyltransferase: 130997514.
* alpha-D-Galactosyl-(1->3)-1D-myo-inositol <=> D-Galactose + myo-Inositol. alpha-D-Galactosyl-(1->3)-1D-myo-inositol + H2O <=> myo-Inositol + D-Galactose (R01194, EC 3.2.1.22). Catalysed by alpha-galactosidase: 130992996, 130997173, 131004973.
* Sucrose + alpha-D-Galactosyl-(1->3)-1D-myo-inositol => Raffinose. alpha-D-Galactosyl-(1->3)-1D-myo-inositol + Sucrose <=> myo-Inositol + Raffinose (R02411, EC 2.4.1.82). Catalysed by raffinose synthase: 130986109, 130988246, 130990142.
* Raffinose => Sucrose. Raffinose + H2O <=> D-Galactose + Sucrose (R01103, EC 3.2.1.22). Catalysed by alpha-galactosidase: 130992996, 130997173, 131004973.
* Sucrose => D-Glucose + D-Fructose. Sucrose + H2O <=> D-Fructose + D-Glucose (R00801, EC 3.2.1.20, 3.2.1.26). Catalysed by alpha-glucosidase: 131026341, 131026345; beta-fructofuranosidase: 130993574, 131014411.
* Raffinose => Melibiose. Raffinose + H2O <=> Melibiose + D-Fructose (R02410, EC 3.2.1.26). Catalysed by beta-fructofuranosidase: 130993574, 131014411.
* Melibiose => D-Galactose + D-Glucose. Melibiose + H2O <=> D-Galactose + D-Glucose (R01101, EC 3.2.1.22). Catalysed by alpha-galactosidase: 130992996, 130997173, 131004973.
* Stachyose => D-Galactose + Raffinose. Stachyose + H2O <=> Raffinose + D-Galactose (R03634, EC 3.2.1.22). Catalysed by alpha-galactosidase: 130992996, 130997173, 131004973.
* Stachyose => D-Gal alpha 1->6D-Gal alpha 1->6D-Glucose. Stachyose + H2O <=> D-Gal alpha 1->6D-Gal alpha 1->6D-Glucose + D-Fructose (R03635, EC 3.2.1.26). Catalysed by beta-fructofuranosidase: 130993574, 131014411.
* D-Gal alpha 1->6D-Gal alpha 1->6D-Glucose => Melibiose + D-Galactose. D-Gal alpha 1->6D-Gal alpha 1->6D-Glucose + H2O <=> D-Galactose + Melibiose (R05549, EC 3.2.1.22). Catalysed by alpha-galactosidase: 130992996, 130997173, 131004973.
* D-Glucose 1-phosphate <=> UDP-glucose. UTP + D-Glucose 1-phosphate <=> Diphosphate + UDP-glucose (R00289, EC 2.7.7.64, 2.7.7.9). Catalysed by UTP--glucose-1-phosphate uridylyltransferase: 131022171; UDP-sugar pyrophosphorylase: 131011810.
* D-Glucose 1-phosphate <=> alpha-D-Glucose 6-phosphate (R00959, EC 5.4.2.2). Catalysed by phosphoglucomutase: 130993542, 130995931.
* 3-beta-D-Galactosyl-sn-glycerol <=> Glycerol + D-Galactose. 3-beta-D-Galactosyl-sn-glycerol + H2O <=> D-Galactose + Glycerol (R01104, EC 3.2.1.22). Catalysed by alpha-galactosidase: 130992996, 130997173, 131004973.
* Epimelibiose <=> D-Mannose + D-Galactose. Epimelibiose + H2O <=> D-Mannose + D-Galactose (R01329, EC 3.2.1.22). Catalysed by alpha-galactosidase: 130992996, 130997173, 131004973.
* Melibiitol <=> D-Sorbitol + D-Galactose. Melibiitol + H2O <=> D-Sorbitol + D-Galactose (R02926, EC 3.2.1.22). Catalysed by alpha-galactosidase: 130992996, 130997173, 131004973.
